Sulfur metabolism - Listeria marthii
KEGG pathway lmar00920
Organism: Listeria marthii (Prokaryotes > Bacteria > Bacilli > Listeria)
Derived from the reference map by orthology, which does not show that the pathway is active here.
Class: Metabolism > Energy metabolism

Cysteine biosynthesis, serine => cysteine (module M00021, complete in this genome):
1. L-Serine => O-Acetyl-L-serine. L-Serine + Acetyl-CoA <=> O-Acetyl-L-serine + CoA (R00586, EC 2.3.1.30). Catalysed by serine O-acetyltransferase: cysE (LAX80_001140).
2. O-Acetyl-L-serine + Hydrogen sulfide => L-Cysteine. O-Acetyl-L-serine + Hydrogen sulfide <=> L-Cysteine + Acetate (R00897, EC 2.5.1.47). Catalysed by cysteine synthase: cysK (LAX80_000990).

Further reactions:
  3'-Phosphoadenylyl sulfate => Adenylyl sulfate. 3'-Phosphoadenylyl sulfate + H2O <=> Adenylyl sulfate + Orthophosphate (R00508, EC 3.1.3.7). Catalysed by bifunctional oligoribonuclease and PAP phosphatase NrnA: LAX80_007545.
  O-Succinyl-L-homoserine + Hydrogen sulfide => Succinate + L-Homocysteine. O-Succinyl-L-homoserine + Hydrogen sulfide <=> L-Homocysteine + Succinate (R01288, EC 2.5.1.48). Catalysed by cystathionine gamma-synthase: LAX80_008065.
  L-Homoserine => O-Succinyl-L-homoserine. Succinyl-CoA + L-Homoserine <=> CoA + O-Succinyl-L-homoserine (R01777, EC 2.3.1.46). Catalysed by homoserine O-acetyltransferase/O-succinyltransferase: metX (LAX80_002665).
  Alkanesulfonate => Sulfite. Alkanesulfonate + Reduced FMN + Oxygen <=> Aldehyde + FMN + Sulfite + H2O (R07210, EC 1.14.14.5). Catalysed by FMN reductase: ssuE (LAX80_011240).
  Methanesulfonic acid => Sulfite. Methanesulfonic acid + Reduced FMN + Oxygen <=> FMN + Sulfite + H2O + Formaldehyde (R10206, EC 1.14.14.34, 1.14.14.5). Catalysed by FMN reductase: ssuE.

Modules complete in this genome:
  Cysteine biosynthesis, serine => cysteine (M00021)
